Clusters of the STRING functional association network
Organism: Equus caballus

COPII-coated vesicle cargo loading: SEC24A, SEC16B, SEC31B, SEC31A, SEC24D, SEC24C, SEC23B, SEC24B, SEC23A, SEC13
COPII-coated vesicle cargo loading: SEC24A, SEC31A, SEC24C, SEC23A, SEC13
Mixed, incl. Exocyst, and FIP domain: RAB11B, EXOC3L1, EXOC8, KIF13A, RAB11FIP4, EXOC5, RAB40C, EXOC3L4, EXOC3, TNFAIP2, EXOC6B, RAB37, RAB11FIP2, NOP16, RAB25, PKHD1, MYO5B, EXOC3L2, PKD2, EXOC4, ASAP1, RAB11A, RAB11FIP5, ASAP3, BRF2, EXOC1, EXOC2, ENSECAP00000036203, EXOC1L, RAB11FIP3, PKD1, ENSECAP00000043258, EXOC6, HADHB, EXOC7, RAB3IP
Exocyst, and FIP domain: RAB11B, EXOC3L1, EXOC8, KIF13A, RAB11FIP4, EXOC5, EXOC3L4, EXOC3, TNFAIP2, EXOC6B, RAB37, RAB11FIP2, RAB25, MYO5B, EXOC3L2, EXOC4, ASAP1, RAB11A, RAB11FIP5, ASAP3, BRF2, EXOC1, EXOC2, ENSECAP00000036203, EXOC1L, RAB11FIP3, ENSECAP00000043258, EXOC6, HADHB, EXOC7, RAB3IP
Exocyst: EXOC3L1, EXOC8, EXOC5, EXOC3L4, EXOC3, TNFAIP2, EXOC6B, EXOC3L2, EXOC4, EXOC1, EXOC2, EXOC1L, EXOC6, HADHB, EXOC7
Exocyst: EXOC3L1, EXOC8, EXOC5, EXOC3, EXOC6B, EXOC4, EXOC1, EXOC2, EXOC6, EXOC7
Exocyst: EXOC8, EXOC5, EXOC4, EXOC1, EXOC2
FIP domain , and ASAP, PH domain: RAB11B, RAB11FIP4, RAB11FIP2, MYO5B, ASAP1, RAB11A, RAB11FIP5, ASAP3, BRF2, RAB11FIP3, RAB3IP
Rab11-family interacting protein class I, and Class V myosin, motor domain: RAB11B, RAB11FIP2, MYO5B, RAB11A, RAB11FIP5, BRF2
Mixed, incl. Tripartite DENN domain, and Domain in Tre-2, BUB2p, and Cdc16p. Probable Rab-GAPs.: RAB35, RAB4A, RILPL2, RILPL1, RAB12, TBC1D13, SLC2A4, PPM1H, TBC1D19, TBC1D10C, TBC1D8, DENND6B, RAB28, RAB29, ACAP2, MICAL1, RAB4B, TBC1D10B, RUSC2, TBC1D2, RAB13, RAB10, DENND4B, DENND3, DENND1C, RHOBTB3, DENND2A, RUFY1, RAB14, DENND1A, TBC1D5, DENND4A, DENND1B, MICALL2, TBC1D16, DENND5A, TBC1D14, TBC1D4, RAB8B, RNF8
Mixed, incl. dDENN domain, and Protein transport from ciliary membrane to plasma membrane: RAB35, RILPL2, RILPL1, RAB12, PPM1H, DENND6B, RAB28, RAB29, ACAP2, MICAL1, RUSC2, RAB13, DENND4B, DENND3, DENND1C, RHOBTB3, DENND2A, DENND1A, DENND4A, DENND1B, MICALL2, DENND5A, RAB8B
Mixed, incl. dDENN domain, and Sulfur oxidation: RAB35, RAB12, DENND6B, RAB28, ACAP2, MICAL1, RUSC2, DENND4B, DENND3, DENND1C, RHOBTB3, DENND2A, DENND1A, DENND4A, DENND1B, DENND5A
uDENN domain, and Gtr1/RagA G protein conserved region: RAB28, DENND4B, DENND1C, RHOBTB3, DENND2A, DENND4A, DENND5A
Mixed, incl. DENN domain-containing protein 1A/1B/1C, and Sulfur oxidation: RAB35, DENND6B, ACAP2, MICAL1, RUSC2, DENND1A, DENND1B
Mixed, incl. Erythropoietin receptor binding, and CD4 receptor binding: IL16, MAPK1IP1L, CCNQ, CDK17, RHEX
Protein transport from ciliary membrane to plasma membrane, and Ras-related protein Rab29/Rab38/Rab32: RILPL2, RILPL1, PPM1H, RAB29, RAB8B
Domain in Tre-2, BUB2p, and Cdc16p. Probable Rab-GAPs., and Insulin-responsive compartment: RAB4A, TBC1D13, SLC2A4, TBC1D19, TBC1D10C, TBC1D8, RAB4B, TBC1D10B, TBC1D2, RAB10, RUFY1, RAB14, TBC1D5, TBC1D16, TBC1D14, TBC1D4, RNF8
Recycling endosome to Golgi transport, and Domain in Tre-2, BUB2p, and Cdc16p. Probable Rab-GAPs.: TBC1D13, TBC1D19, TBC1D10C, TBC1D2, TBC1D14
Insulin-responsive compartment, and Domain of unknown function DUF3350: RAB4A, SLC2A4, RAB4B, RAB10, RUFY1, RAB14, TBC1D16, TBC1D4
Mixed, incl. VPS9 domain, and N-terminal extension of GAT domain: KDM8, RAB31, SNX24, F7BTX3_HORSE, PDZD2, CLIP3, CLIC3, SGSM2, RAB22A, RABGEF1, ANKRD27, GGA2, RINL, TBC1D8B, RAB32, LOC102150960, GGA1, GGA3, RAB17, LOC111775995, TP53BP2, GAPVD1, RABEP2, RABEP1
Mixed, incl. N-terminal extension of GAT domain, and Domain present in VPS9: RAB31, F7BTX3_HORSE, PDZD2, CLIP3, SGSM2, RAB22A, RABGEF1, ANKRD27, GGA2, TBC1D8B, RAB32, LOC102150960, GGA1, GGA3, RAB17, LOC111775995, TP53BP2, GAPVD1, RABEP1
Mixed, incl. N-terminal extension of GAT domain, and RABX5, catalytic core helical domain: F7BTX3_HORSE, RABGEF1, GGA2, TBC1D8B, LOC102150960, GGA1, GGA3, RAB17, LOC111775995, GAPVD1, RABEP1
N-terminal extension of GAT domain, and Rabaptin: RABGEF1, GGA2, GGA1, GGA3, RAB17, RABEP1
Mixed, incl. Apoptosis-stimulating of p53 protein 1/2, and Protein transport along microtubule: RAB31, PDZD2, CLIP3, RAB22A, TP53BP2
Mostly uncharacterized, incl. TRAM domain, and TRIC channel: SPATA25, NEURL2, IRAK1BP1, PHIP, TMEM38B, PLS3, IGHMBP2, ALX4, CDKAL1, RAPSN, RAD23B, PPFIA2
Mixed, incl. Secretory granule localization, and Neuralized: SPATA25, NEURL2, IRAK1BP1, PHIP, ALX4, PPFIA2
Mixed, incl. Domain of unknown function (DUF4560), and TMEM14 family: ZNRD2, PAG, ARL4A, ANKRD16, ARF5, MAZ, TMEM14C, SMIM10L1, LOC106781384, TRIP10
Mixed, incl. TMEM14 family, and ADP-ribosylation factor 1-5: ARL4A, ANKRD16, ARF5, TMEM14C, TRIP10
Mixed, incl. BTBD10/KCTD20, BTB/POZ domain, and Arfaptin family: F7AY32_HORSE, PACS1, TMEM19, KCTD20, C13H16orf96, CPD, ARFIP1, RUNDC3A, GOLGA4, CCDC185, N4BP2L2, ARL1
BTBD10/KCTD20, BTB/POZ domain, and NEDD4-binding protein 2: F7AY32_HORSE, PACS1, KCTD20, CPD, N4BP2L2
Mixed, incl. Vesicle-trafficking protein Sec22a/c, and Methyl-branched fatty acid metabolic process: ZNF74, MAP10, SEC22A, ZNF133, PDIA5, SLC27A2
Mixed, incl. BAR domain of APPL family, and Factor VIII intron 22 protein: HLX, LOC100058940, KRT26, ACAP1, LOC100147270, OSBPL1A, ZNF619, AGFG2, ZNF324, APPL1, APPL2, ACAP3, LRCH4, IGDCC4, RAB20, F8A1, ASB7, ENSECAP00000042768, ASAP2, ENSECAP00000053512
Mixed, incl. BAR domain of APPL family, and Factor VIII intron 22 protein: LOC100058940, KRT26, ACAP1, LOC100147270, AGFG2, ZNF324, APPL1, APPL2, ACAP3, LRCH4, IGDCC4, F8A1, ASB7, ENSECAP00000042768, ASAP2
Mixed, incl. BAR domain of APPL family, and Transmembrane protein 198: LOC100058940, ACAP1, LOC100147270, AGFG2, APPL1, APPL2, ACAP3, LRCH4, IGDCC4, ENSECAP00000042768
Regulation of macropinocytosis, and Transmembrane protein 198: LOC100058940, LOC100147270, APPL1, APPL2, IGDCC4
Mixed, incl. Negative regulation of T-helper 2 cell differentiation, and Phagosome acidification: HLX, OSBPL1A, ZNF619, RAB20, ENSECAP00000053512
Mostly uncharacterized, incl. Tankyrase 1-binding protein-like, and Cell wall: C13H16orf71, ZNF70, KIAA1671, ZACN, RAB36, WDR87, ENSECAP00000026030, PEAK3, TMSB15B, TM4SF18, MLIP
Mixed, incl. Cell wall, and Serotonin-gated cation-selective channel activity: C13H16orf71, ZACN, WDR87, ENSECAP00000026030, PEAK3, MLIP
Mixed, incl. TRAM domain, and TRIC channel: TMEM38B, PLS3, IGHMBP2, CDKAL1, RAPSN, RAD23B
Mixed, incl. Tankyrase 1-binding protein-like, and Beta-thymosin: ZNF70, KIAA1671, RAB36, TMSB15B, TM4SF18
